Cell division > cell cycle organisation > metaphase to anaphase transition > Anaphase-Promoting Complex/Cyclosome (APC/C)-dependent ubiquitination > APC/C E3 ubiquitin protein ligase complex > catalytic core subcomplex > scaffold component APC2
Chenopodium quinoa, MapMan bin assignment (MapMan store resource 546)

Identifier: 13.2.4.1.1.3.1
Parent bin: Cell division > cell cycle organisation > metaphase to anaphase transition > Anaphase-Promoting Complex/Cyclosome (APC/C)-dependent ubiquitination > APC/C E3 ubiquitin protein ligase complex > catalytic core subcomplex

Genes assigned to this bin (2):
- aur62005824-ra
- aur62032818-ra
